A KEGG organism pathway
Organism: Pseudomonas hamedanensis (Prokaryotes > Bacteria > other Gammaproteobacteria > Pseudomonas)
Projected from a reference pathway through KEGG orthologs, so not all of it need apply to this organism.
Only part of this genome's gene assignments is listed here.

## Reactions
- Phosphonoacetaldehyde => Acetaldehyde. Phosphonoacetaldehyde + H2O <=> Acetaldehyde + Orthophosphate (R00747, EC 3.11.1.1). Catalysed by phosphonoacetaldehyde hydrolase: HU739_001125.
- 2-Aminoethylphosphonate => Phosphonoacetaldehyde. 2-Aminoethylphosphonate + Pyruvate <=> Phosphonoacetaldehyde + L-Alanine (R04152, EC 2.6.1.37). Catalysed by 2-aminoethylphosphonate-pyruvate transaminase: HU739_001130.
- N-Monomethyl-2-aminoethylphosphonate => Phosphonoacetaldehyde. N-Monomethyl-2-aminoethylphosphonate + Oxygen + H2O <=> Phosphonoacetaldehyde + Methylamine + Hydrogen peroxide (R13384, EC 1.5.3.27). Catalysed by 2-(methylaminoethyl)phosphonate oxidase: HU739_019410.
- 2-Aminoethylphosphonate => Phosphonoacetaldehyde. 2-Aminoethylphosphonate + Oxygen + H2O <=> Phosphonoacetaldehyde + Ammonia + Hydrogen peroxide (R13389, EC 1.5.3.27). Catalysed by 2-(methylaminoethyl)phosphonate oxidase: HU739_019410.

Name of this pathway: Phosphonate and phosphinate metabolism - Pseudomonas hamedanensis
KEGG pathway phv00440
Class: Metabolism > Metabolism of other amino acids
